Organism: Streptomyces triticagri. Proteins placed by automatic annotation (unreviewed entries).

Sub-pathway: (S)-malate from isocitrate
Step 2 of 2: malate synthase (EC 2.3.3.9). Genes: DY218_11860 (A0A372M843)
  glyoxylate + acetyl-CoA + H2O = (S)-malate + CoA + H(+) [RHEA:18181]

Pathway: glyoxylate cycle (carbohydrate metabolism) in Streptomyces triticagri.
